Growth hormone synthesis, secretion and action - Arvicola amphibius (Eurasian water vole)
KEGG pathway aamp04935
Organism: Arvicola amphibius (Eurasian water vole) (Eukaryotes > Animals > Mammals > Rodents)
Projected from a reference pathway through KEGG orthologs, so not all of it need apply to this organism.
Class: Organismal Systems > Endocrine system

Interactions and regulation (reference wiring, genes placed by orthology)
* Key: -> activation, -| inhibition, => induced expression, =| repressed expression, --- binding, -+- dissociation, ..> indirect effect, -/- lost interaction, ... state change.
* Ghrh -> Ghrhr
* Ghrhr -> Gnas/119814944 [GNAS]
* Gnas/119814944 [GNAS] -> Adcy1 group (Adcy1, Adcy2, Adcy3, Adcy4, Adcy5, Adcy6, Adcy7, Adcy8, Adcy9, Adcy10)
* Adcy1 group -> 3',5'-Cyclic AMP
* 3',5'-Cyclic AMP -> Prkacb/Prkaca
* Prkacb/Prkaca -> Creb1 group (Creb1, Atf2, Atf4, Creb3l4, Creb3l2, Creb3l1, Creb3l3, Creb3, Creb5, Atf6b) (phosphorylation)
* Prkacb/Prkaca -> Cacna1s group (Cacna1s, Cacna1c, Cacna1d, Cacna1f) (indirect effect)
* Creb1 group => Pou1f1; Fos
* Fos => 119811381 [GH]
* Pou1f1 => 119811381 [GH]
* Sst -> Sstr1 group (Sstr1, Sstr2, Sstr3, Sstr5)
* Sstr1 group -> Gnai3 group (Gnai3, Gnai1, Gnai2, 119804038 [GNAI])
* Gnai3 group -| Adcy1 group
* Ghrl -> Ghsr
* Ghsr -> Gna11/119812597 [GNAQ]
* Ghsr --- Mrap2
* Gna11/119812597 [GNAQ] -> Plcb2 group (Plcb2, Plcb1, Plcb4, Plcb3)
* Plcb2 group -> Diacylglycerol; D-myo-Inositol 1,4,5-trisphosphate
* Diacylglycerol -> Prkca/Prkcb/Prkcg
* D-myo-Inositol 1,4,5-trisphosphate -> Itpr1/Itpr2/Itpr3
* Calcium cation -> Prkca/Prkcb/Prkcg
* Prkca/Prkcb/Prkcg -> Cacna1s group
* 119811381 [GH] -> Ghr
* Ghr -> Jak2
* Jak2 -> Plcg1/Plcg2; Shc1 group (Shc1, Shc2, Shc3, Shc4); Stat1 group (Stat1, Stat3, 119812127 [STAT5A], 119811038 [STAT5B]); Irs1 group (Irs1, Irs2, Irs4, 119824895 [IRS3]); Ptk2
* Plcg1/Plcg2 -> Diacylglycerol; D-myo-Inositol 1,4,5-trisphosphate
* Shc1 group -> Grb2
* Grb2 -> Sos1/Sos2
* Sos1/Sos2 -> Hras group (Hras, Kras, Nras, 119804230 [KRAS])
* Hras group -> Raf1/119805902 [RAF1]
* Raf1/119805902 [RAF1] -> Map2k1/Map2k2 (phosphorylation)
* Map2k1/Map2k2 -> Mapk3/Mapk1 (phosphorylation)
* Mapk3/Mapk1 => Igf1; Junb; Socs1/Socs2/Socs3; Igfals; Fos; Igfbp3
* Irs1 group -> Pik3r1 group (Pik3r1, Pik3r2, Pik3cb, Pik3cd, Pik3ca, 119817743 [PIK3R1_2_3])
* Pik3r1 group -> Akt1/Akt2/Akt3
* Akt1/Akt2/Akt3 -| Gsk3b
* Akt1/Akt2/Akt3 -> Mtor (indirect effect)
* Mtor => Igf1; Junb; Socs1/Socs2/Socs3; Igfals; Fos; Igfbp3
* Gsk3b =| Igf1; Junb; Socs1/Socs2/Socs3; Igfals; Fos; Igfbp3
* Stat1 group => Igf1; Junb; Socs1/Socs2/Socs3; Igfals; Fos; Igfbp3
* Ptk2 -> Bcar1; Crk/Crkl
* Crk/Crkl -> Map3k1
* Map3k1 -> Map2k3/Map2k4/Map2k6 (phosphorylation)
* Map2k3/Map2k4/Map2k6 -> Mapk9/Mapk10/Mapk8; Mapk11 group (Mapk11, Mapk12, Mapk13, Mapk14) (phosphorylation)
* Bcar1 -> Map3k1

Genes
* Pik3cb (119810503): phosphatidylinositol 4,5-bisphosphate 3-kinase catalytic subunit beta isoform isoform X1 [K00922; EC 2.7.1.153]
* Pik3cd (119816315): phosphatidylinositol 4,5-bisphosphate 3-kinase catalytic subunit delta isoform isoform X1 [K00922; EC 2.7.1.153]
* Pik3ca (119826317): LOW QUALITY PROTEIN: phosphatidylinositol 4,5-bisphosphate 3-kinase catalytic subunit alpha isoform [K00922; EC 2.7.1.153]
* Plcg1 (119814207): 1-phosphatidylinositol 4,5-bisphosphate phosphodiesterase gamma-1 isoform X1 [K01116; EC 3.1.4.11]
* Pik3r1 (119808979): phosphatidylinositol 3-kinase regulatory subunit alpha isoform X1 [K02649]
* Pik3r2 (119812102): phosphatidylinositol 3-kinase regulatory subunit beta [K02649]
* 119817743: phosphoinositide-3-kinase regulatory subunit alpha/beta/delta [K02649]
* Prkca (119812144): protein kinase C alpha type [K02677; EC 2.7.11.13]
* Hras (119800249): GTPase HRas isoform X1 [K02833]
* Gsk3b (119824224): LOW QUALITY PROTEIN: glycogen synthase kinase-3 beta [K03083; EC 2.7.11.26]
* Sos1 (119806329): LOW QUALITY PROTEIN: son of sevenless homolog 1 [K03099]
* Sos2 (119818434): son of sevenless homolog 2 isoform X1 [K03099]
* Sstr1 (119819965): somatostatin receptor 1 [K04217]
* Sstr2 (119811953): somatostatin receptor 2 [K04218]
* Sstr3 (119824000): somatostatin receptor 3 [K04219]
* Sstr5 (119813305): somatostatin receptor 5 [K04221]
* Ghsr (119826916): growth hormone secretagogue receptor [K04284]
* Prkacb (119800975): LOW QUALITY PROTEIN: cAMP-dependent protein kinase catalytic subunit beta [K04345; EC 2.7.11.11]
* Prkaca (119802004): cAMP-dependent protein kinase catalytic subunit alpha [K04345; EC 2.7.11.11]
* Grb2 (119813014): growth factor receptor-bound protein 2 [K04364]
* 119805902: RAF proto-oncogene serine/threonine-protein kinase [K04366; EC 2.7.11.1]
* Raf1 (119808272): RAF proto-oncogene serine/threonine-protein kinase isoform X1 [K04366; EC 2.7.11.1]
* Map2k1 (119809903): dual specificity mitogen-activated protein kinase kinase 1 [K04368; EC 2.7.12.2]
* Map2k2 (119827491): dual specificity mitogen-activated protein kinase kinase 2 [K04369; EC 2.7.12.2]
* Mapk3 (119813356): mitogen-activated protein kinase 3 [K04371; EC 2.7.11.24]
* Mapk1 (119824680): mitogen-activated protein kinase 1 [K04371; EC 2.7.11.24]
* Atf4 (119822546): cyclic AMP-dependent transcription factor ATF-4 [K04374]
* Fos (119819161): proto-oncogene c-Fos [K04379]
* Map3k1 (119809929): mitogen-activated protein kinase kinase kinase 1 isoform X1 [K04416; EC 2.7.11.25]
* Map2k4 (119813036): dual specificity mitogen-activated protein kinase kinase 4 isoform X1 [K04430; EC 2.7.12.2]
* Map2k3 (119813155): dual specificity mitogen-activated protein kinase kinase 3 [K04432; EC 2.7.12.2]
* Map2k6 (119812035): dual specificity mitogen-activated protein kinase kinase 6 isoform X1 [K04433; EC 2.7.12.2]
* Crk (119811835): adapter molecule crk isoform X1 [K04438]
* Crkl (119824768): crk-like protein [K04438]
* Mapk9 (119811270): LOW QUALITY PROTEIN: mitogen-activated protein kinase 9 [K04440; EC 2.7.11.24]
* Mapk10 (119813574): mitogen-activated protein kinase 10 [K04440; EC 2.7.11.24]
* Mapk8 (119827427): mitogen-activated protein kinase 8 isoform X1 [K04440; EC 2.7.11.24]
* Mapk11 (119822988): mitogen-activated protein kinase 11 [K04441; EC 2.7.11.24]
* Mapk12 (119823276): mitogen-activated protein kinase 12 [K04441; EC 2.7.11.24]
* Mapk13 (119823839): mitogen-activated protein kinase 13 isoform X1 [K04441; EC 2.7.11.24]
* Mapk14 (119823840): mitogen-activated protein kinase 14 isoform X1 [K04441; EC 2.7.11.24]
* Jak2 (119822265): tyrosine-protein kinase JAK2 isoform X1 [K04447; EC 2.7.10.2]
* Atf2 (119819075): cyclic AMP-dependent transcription factor ATF-2 isoform X1 [K04450]
* Akt1 (119818643): RAC-alpha serine/threonine-protein kinase isoform X1 [K04456; EC 2.7.11.1]
* Akt2 (119820487): RAC-beta serine/threonine-protein kinase [K04456; EC 2.7.11.1]
* Akt3 (119827246): RAC-gamma serine/threonine-protein kinase isoform X1 [K04456; EC 2.7.11.1]
* Crebbp (119811558): LOW QUALITY PROTEIN: CREB-binding protein [K04498; EC 2.3.1.48]
* Ep300 (119822927): histone acetyltransferase p300 [K04498; EC 2.3.1.48]
* Ghrhr (119808185): growth hormone releasing hormone receptor [K04584]
* Gnai3 (119800621): guanine nucleotide-binding protein G(i) subunit alpha-3 [K04630]
* Gnai1 (119803872): guanine nucleotide-binding protein G(i) subunit alpha-1 isoform X1 [K04630]
* 119804038: guanine nucleotide-binding protein G(i) subunit alpha-2-like [K04630]
* Gnai2 (119809628): guanine nucleotide-binding protein G(i) subunit alpha-2 [K04630]
* Gnas (119814107): guanine nucleotide-binding protein G(s) subunit alpha isoforms XLas isoform X1 [K04632]
* 119814944: guanine nucleotide-binding protein G(s) subunit alpha [K04632]
* 119812597: guanine nucleotide-binding protein G(q) subunit alpha [K04634]
* Gna11 (119827968): guanine nucleotide-binding protein subunit alpha-11 [K04635]
* Stat3 (119811206): signal transducer and activator of transcription 3 isoform X1 [K04692]
* Socs1 (119813226): suppressor of cytokine signaling 1 [K04694]
* Socs2 (119803710): LOW QUALITY PROTEIN: suppressor of cytokine signaling 2 [K04695]
* Socs3 (119812431): suppressor of cytokine signaling 3 [K04696]
* Cacna1c (119806908): voltage-dependent L-type calcium channel subunit alpha-1C isoform X1 [K04850]
* Cacna1d (119828004): voltage-dependent L-type calcium channel subunit alpha-1D isoform X1 [K04851]
* Cacna1f (119804579): voltage-dependent L-type calcium channel subunit alpha-1F [K04853]
* Cacna1s (119827234): voltage-dependent L-type calcium channel subunit alpha-1S isoform X1 [K04857]
* Itpr1 (119806390): inositol 1,4,5-trisphosphate receptor type 1 isoform X1 [K04958]
* Itpr2 (119806213): LOW QUALITY PROTEIN: inositol 1,4,5-trisphosphate receptor type 2 [K04959]
* Itpr3 (119823109): inositol 1,4,5-trisphosphate receptor type 3 [K04960]
* Ghr (119808721): growth hormone receptor isoform X1 [K05080]
* Sst (119825773): somatostatin [K05237]
* Ghrl (119807972): ghrelin [K05254]
* Ghrh (119815894): growth hormone-releasing hormone [K05260]
* 119811381: growth hormone [K05438]
* Igf1 (119803277): insulin-like growth factor I isoform X1 [K05459]
* Ptk2 (119823930): focal adhesion kinase 1 isoform X1 [K05725; EC 2.7.10.2]
* Bcar1 (119802091): breast cancer anti-estrogen resistance protein 1 isoform X1 [K05726]
* Plcb2 (119814344): 1-phosphatidylinositol 4,5-bisphosphate phosphodiesterase beta-2 isoform X1 [K05858; EC 3.1.4.11]
* Plcb1 (119814366): 1-phosphatidylinositol 4,5-bisphosphate phosphodiesterase beta-1 isoform X1 [K05858; EC 3.1.4.11]
* Plcb4 (119814933): 1-phosphatidylinositol 4,5-bisphosphate phosphodiesterase beta-4 [K05858; EC 3.1.4.11]
* Plcb3 (119824882): 1-phosphatidylinositol 4,5-bisphosphate phosphodiesterase beta-3 [K05858; EC 3.1.4.11]
* Plcg2 (119801950): 1-phosphatidylinositol 4,5-bisphosphate phosphodiesterase gamma-2 [K05859; EC 3.1.4.11]
* Creb1 (119820446): cyclic AMP-responsive element-binding protein 1 isoform X1 [K05870]
* Shc1 (119800744): SHC-transforming protein 1 isoform X1 [K06279]
* Irs2 (119813278): insulin receptor substrate 2 [K07187]
* Mtor (119816408): serine/threonine-protein kinase mTOR [K07203; EC 2.7.11.1]
* 119804230: GTPase KRas [K07827]
* Kras (119806318): GTPase KRas isoform X1 [K07827]
* Nras (119801497): GTPase NRas [K07828]
* Adcy1 (119800365): adenylate cyclase type 1 [K08041; EC 4.6.1.1]
* Adcy2 (119809754): adenylate cyclase type 2 [K08042; EC 4.6.1.1]
* Adcy3 (119807554): adenylate cyclase type 3 isoform X1 [K08043; EC 4.6.1.1]
* Adcy4 (119800380): adenylate cyclase type 4 [K08044; EC 4.6.1.1]
* Adcy5 (119824190): adenylate cyclase type 5 [K08045; EC 4.6.1.1]
* Adcy6 (119822579): adenylate cyclase type 6 isoform X1 [K08046; EC 4.6.1.1]
* Adcy7 (119801694): adenylate cyclase type 7 isoform X1 [K08047; EC 4.6.1.1]
* Adcy8 (119823121): adenylate cyclase type 8 isoform X1 [K08048; EC 4.6.1.1]
* Adcy9 (119811771): adenylate cyclase type 9 isoform X1 [K08049; EC 4.6.1.1]
* Junb (119801677): transcription factor jun-B [K09028]
* Creb5 (119807891): cyclic AMP-responsive element-binding protein 5 [K09047]
* Creb3l4 (119801303): cyclic AMP-responsive element-binding protein 3-like protein 4 [K09048]
* Creb3l2 (119806715): cyclic AMP-responsive element-binding protein 3-like protein 2 isoform X1 [K09048]
* Creb3l1 (119814789): cyclic AMP-responsive element-binding protein 3-like protein 1 isoform X1 [K09048]
* Creb3l3 (119821362): cyclic AMP-responsive element-binding protein 3-like protein 3 [K09048]
* Creb3 (119826298): cyclic AMP-responsive element-binding protein 3 [K09048]
* Atf6b (119822471): cyclic AMP-dependent transcription factor ATF-6 beta isoform X1 [K09049]
* Pou1f1 (119825298): POU domain transcription factor, class 1 [K09363]
* Igfbp3 (119803267): insulin-like growth factor-binding protein 3 [K10138]
* Stat1 (119803912): signal transducer and activator of transcription 1-alpha/beta [K11220]
* 119812127: signal transducer and activator of transcription 5A [K11223]
* 119811038: signal transducer and activator of transcription 5B [K11224]
* Adcy10 (119827754): adenylate cyclase type 10 [K11265; EC 4.6.1.1]
* Irs1 (119820738): insulin receptor substrate 1 [K16172]
* Igfals (119812603): insulin-like growth factor-binding protein complex acid labile subunit [K17256]
* 119824895: insulin receptor substrate 1-like [K17445]
* Irs4 (119805566): LOW QUALITY PROTEIN: insulin receptor substrate 4 [K17446]
* Shc2 (119825434): SHC-transforming protein 2 [K17447]
* Shc3 (119817129): SHC-transforming protein 3 [K17448]
* Shc4 (119815646): SHC-transforming protein 4 isoform X1 [K17449]
* Prkcb (119822917): protein kinase C beta type isoform X1 [K19662; EC 2.7.11.13]
* Prkcg (119820784): protein kinase C gamma type [K19663; EC 2.7.11.13]
* Mrap2 (119809439): melanocortin-2 receptor accessory protein 2 [K25968]
